Pyruvate metabolism in Phenylobacterium zucineum HLK1
Subsystem of EMBL GEMs Phenylobacterium zucineum HLK1, a genome-scale metabolic model of Phenylobacterium zucineum HLK1. It holds 11 reactions and 15 genes.
The model file names no subsystems; reactions are grouped by the subsystem or pathway that their identifiers have in BiGG, VMH, KEGG or MetaCyc, so a group may be only a fragment of its pathway.

1. Acetate kinase (ACKr), EC 2.7.2.15
   Acetate + ATP <=> Acetyl phosphate + ADP  (cytosol)
   Genes: WP_012520323.1 or WP_012523737.1

2. Phosphotransacetylase (PTAr), EC 2.3.1.8
   Acetyl-CoA + Phosphate <=> Acetyl phosphate + CoA  (cytosol)
   Genes: WP_012520324.1

3. Acetyl-CoA synthetase (ACS), EC 6.2.1.1
   Acetate + ATP + CoA => Acetyl-CoA + AMP + Diphosphate  (cytosol)
   Genes: WP_012523371.1 or WP_012523609.1

4. Aldose reductase (acetol) (ALR3)
   Acetol + H+ + NADPH => (S)-Propane-1,2-diol + NADP+  (cytosol)

5. D-Lactaldehyde NAD+ oxidoreductase (glutathione-formylating) (LALDO)
   Reduced glutathione + D-Lactaldehyde + NAD+ <=> H+ + (R)-S-Lactoylglutathione + NADH  (cytosol)
   Genes: WP_012521407.1 or WP_012521618.1 or WP_012522578.1

6. D-lactate dehydrogenase (LDH_D), EC 1.1.1.28
   D-Lactate + NAD+ <=> H+ + NADH + Pyruvate  (cytosol)
   Genes: WP_012520400.1

7. Pyruvate flavodoxin oxidoreductase (PFOR), EC 1.2.7.-, 1.2.7.1
   CoA + H+ + Pyruvate + Flavodoxin (oxidized) - obsolete => Acetyl-CoA + CO2 + Flavodoxin (reduced) - obsolete  (cytosol)
   Genes: WP_012523891.1 and WP_041373383.1

8. Pyruvate synthase (POR5)
   CoA + 2 Flavodoxin semi oxidized + Pyruvate => Acetyl-CoA + CO2 + 2 Flavodoxin reduced + H+  (cytosol)
   Genes: WP_012520377.1

9. Oxaloacetate decarboxylase (OAADC), EC 4.1.1.3
   H+ + Oxaloacetate => CO2 + Pyruvate  (cytosol)
   Genes: WP_012523797.1

10. Alcohol dehydrogenase  reverse rxn  acetaldehyde   ethanol (ALCD2ir), EC 1.1.1.71
   Acetaldehyde + H+ + NADH => Ethanol + NAD+  (cytosol)
   Genes: WP_012522536.1 or WP_012523341.1

11. Alcohol dehydrogenase (ethanol) (ALCD2x), EC 1.1.1.71
   Ethanol + NAD+ <=> Acetaldehyde + H+ + NADH  (cytosol)
   Genes: WP_012522536.1 or WP_012522578.1 or WP_012523341.1

Genes: WP_012520323.1, WP_012523737.1, WP_012523371.1, WP_012523609.1, WP_012522536.1, WP_012523341.1, WP_012522578.1, WP_012521407.1, WP_012521618.1, WP_012520400.1, WP_012523797.1, WP_012523891.1, WP_041373383.1, WP_012520377.1, WP_012520324.1